Organism: Acrocarpospora pleiomorpha. Proteins placed by automatic annotation (unreviewed entries).

Other members. Genes: Aple_068560 (A0A5M3XRK2)

Pathway: glycosylphosphatidylinositol-anchor biosynthesis (glycolipid biosynthesis) in Acrocarpospora pleiomorpha.
